Organism: Candidatus Venteria ishoeyi. Proteins placed by automatic annotation (unreviewed entries).

Sub-pathway: 5-aminolevulinate from L-glutamyl-tRNA(Glu)
Step 1 of 2: glutamyl-tRNA reductase (EC 1.2.1.70). Genes: hemA (MBHS_03647, A0A1H6FCF1)
  (S)-4-amino-5-oxopentanoate + tRNA(Glu) + NADP(+) = L-glutamyl-tRNA(Glu) + NADPH + H(+) [RHEA:12344]
Step 2 of 2: glutamate-1-semialdehyde 2,1-aminomutase (EC 5.4.3.8). Genes: hemL (MBHS_02790, A0A1H6FD10)
  (S)-4-amino-5-oxopentanoate = 5-aminolevulinate [RHEA:14265]

Sub-pathway: coproporphyrinogen-III from 5-aminolevulinate
Step 1 of 4: porphobilinogen synthase (EC 4.2.1.24). Genes: hemB (MBHS_03802, A0A1H6FFV4)
  2 5-aminolevulinate = porphobilinogen + 2 H2O + H(+) [RHEA:24064]
Step 2 of 4: hydroxymethylbilane synthase (EC 2.5.1.61). Genes: hemC (MBHS_04111, A0A1H6FFN1)
  4 porphobilinogen + H2O = hydroxymethylbilane + 4 NH4(+) [RHEA:13185]
Step 3 of 4: uroporphyrinogen-III synthase (EC 4.2.1.75). Genes: hemD (MBHS_04114, A0A1H6FGU1)
  hydroxymethylbilane = uroporphyrinogen III + H2O [RHEA:18965]
Step 4 of 4: uroporphyrinogen decarboxylase (EC 4.1.1.37). Genes: hemE_4 (MBHS_05055, A0A1H6FGU2)
  uroporphyrinogen III + 4 H(+) = coproporphyrinogen III + 4 CO2 [RHEA:19865]

Sub-pathway: protoporphyrinogen-IX from coproporphyrinogen-III (AdoMet route)
Step 1 of 1: coproporphyrinogen dehydrogenase (EC 1.3.98.3). Genes: hemN_2 (MBHS_03102, A0A1H6FAV9)
  coproporphyrinogen III + 2 S-adenosyl-L-methionine = protoporphyrinogen IX + 2 5'-deoxyadenosine + 2 L-methionine + 2 CO2 [RHEA:15425]

Pathway: protoporphyrin-IX biosynthesis (porphyrin-containing compound metabolism) in Candidatus Venteria ishoeyi.
